Organism: Erythrobacter insulae. Proteins placed by automatic annotation (unreviewed entries).

Sub-pathway: AMP from ADP
Step 1 of 1: adenylate kinase (EC 2.7.4.3). Genes: adk (FGU71_10975, A0A547PDY0)
  AMP + ATP = 2 ADP [RHEA:12973]

Sub-pathway: AMP from adenine
Step 1 of 1: adenine phosphoribosyltransferase (EC 2.4.2.7). Genes: apt (FGU71_06075, A0A547PBE8)
  AMP + diphosphate = 5-phospho-alpha-D-ribose 1-diphosphate + adenine [RHEA:16609]

Pathway: AMP biosynthesis via salvage pathway (purine metabolism) in Erythrobacter insulae.
